A KEGG organism pathway
Organism: Pseudomonas fitomaticsae (Prokaryotes > Bacteria > other Gammaproteobacteria > Pseudomonas)
Derived from the reference map by orthology, which does not show that the pathway is active here.

[Genes]
mfd (KJY40_19915): transcription-repair coupling factor [K03723; EC 5.6.2.4]
KJY40_16450: excinuclease ABC subunit UvrA [K03701]
uvrA (KJY40_27060): excinuclease ABC subunit UvrA [K03701]
uvrB (KJY40_10755): excinuclease ABC subunit UvrB [K03702]
uvrC (KJY40_16035): excinuclease ABC subunit UvrC [K03703]
uvrD (KJY40_00630): DNA helicase II [K03657; EC 5.6.2.4]
polA (KJY40_01260): DNA polymerase I [K02335; EC 2.7.7.7]
ligA (KJY40_10365): NAD-dependent DNA ligase LigA [K01972; EC 6.5.1.2]
ligB (KJY40_28290): NAD-dependent DNA ligase LigB [K01972; EC 6.5.1.2]
KJY40_15170: ATP-dependent DNA helicase [K10844; EC 5.6.2.3]

This pathway is Nucleotide excision repair - Pseudomonas fitomaticsae.
KEGG pathway pfit03420
Class: Genetic Information Processing > Replication and repair
